Pathway: Basal cell carcinoma - Phyllostomus hastatus (greater spear-nosed bat)
KEGG pathway phas05217
Organism: Phyllostomus hastatus (greater spear-nosed bat) (Eukaryotes > Animals > Mammals > Chiroptera)
Genes are placed on KEGG's reference pathway by orthology. The organism may not use every step.
Class: Human Diseases > Cancer: specific types

## Interactions and regulation (reference wiring, genes placed by orthology)
Key: -> activation, -| inhibition, => induced expression, =| repressed expression, --- binding, -+- dissociation, ..> indirect effect, -/- lost interaction, ... state change.
SHH -| PTCH1
TP53 -/- CDKN1A; GADD45B/GADD45G/GADD45A; BAX; BAK1; DDB2; POLK
SMO -> SUFU
SUFU -/- GLI1 group (GLI1, GLI2, GLI3, 123816316 [GLI3])
GLI1 group => BMP2/BMP4; HHIP; GLI1; PTCH1/PTCH2; WNT2B group (WNT2B, WNT2, WNT3, WNT3A, WNT4, WNT5B, WNT5A, WNT6, WNT7B, WNT7A, WNT8A, WNT8B, WNT9B, WNT9A, WNT10B, WNT10A, WNT11, WNT16, WNT1)
WNT2B group -> FZD2 group (FZD2, FZD3, FZD4, FZD8, FZD5, FZD6, FZD1, FZD7, FZD9, FZD10)
FZD2 group -> DVL2/DVL3/DVL1
DVL2/DVL3/DVL1 -| GSK3B
GSK3B -| CTNNB1
CTNNB1 -> TCF7 group (TCF7, TCF7L1, TCF7L2, LEF1)
KIF7 --- SUFU

## Genes
WNT2B (123804477): protein Wnt-2b isoform X1 [K00182]
WNT2 (123824480): protein Wnt-2 [K00182]
WNT3 (123816629): proto-oncogene Wnt-3 isoform X1 [K00312]
WNT3A (123826564): protein Wnt-3a [K00312]
WNT4 (123832042): protein Wnt-4 [K00408]
WNT5B (123813469): protein Wnt-5b isoform X1 [K00444]
WNT5A (123814481): protein Wnt-5a isoform X1 [K00444]
WNT6 (123829242): protein Wnt-6 [K00445]
WNT7B (123816233): protein Wnt-7b isoform X1 [K00572]
WNT7A (123827135): protein Wnt-7a isoform X1 [K00572]
WNT8A (123812823): protein Wnt-8a [K00714]
WNT8B (123829024): protein Wnt-8b [K00714]
WNT9B (123817267): protein Wnt-9b [K01064]
WNT9A (123826604): protein Wnt-9a isoform X1 [K01064]
WNT10B (123812721): protein Wnt-10b [K01357]
WNT10A (123828830): protein Wnt-10a isoform X1 [K01357]
WNT11 (123805476): protein Wnt-11 [K01384]
WNT16 (123824050): protein Wnt-16 [K01558]
APC2 (123814061): adenomatous polyposis coli protein 2 [K02085]
123818046: adenomatous polyposis coli protein [K02085]
123818075: adenomatous polyposis coli protein isoform X1 [K02085]
CTNNB1 (123830473): catenin beta-1 [K02105]
AXIN1 (123825603): axin-1 isoform X1 [K02157]
BAX (123830279): apoptosis regulator BAX [K02159]
FZD2 (123816628): frizzled-2 [K02235]
FZD3 (123814195): frizzled-3 [K02329]
DVL2 (123809241): segment polarity protein dishevelled homolog DVL-2 isoform X1 [K02353]
DVL3 (123827124): segment polarity protein dishevelled homolog DVL-3 isoform X1 [K02353]
DVL1 (123831545): segment polarity protein dishevelled homolog DVL-1 isoform X1 [K02353]
FZD4 (123805411): frizzled-4 isoform X1 [K02354]
FZD8 (123806911): frizzled-8 [K02375]
FZD5 (123829732): frizzled-5 [K02375]
FZD6 (123833280): frizzled-6 [K02376]
FZD1 (123811547): frizzled-1 [K02432]
FZD7 (123824491): frizzled-7 [K02432]
TCF7 (123811661): transcription factor 7 isoform X1 [K02620]
FZD9 (123806401): frizzled-9 [K02842]
FZD10 (123820421): frizzled-10 [K02842]
GSK3B (123827255): glycogen synthase kinase-3 beta isoform X1 [K03083; EC 2.7.11.26]
WNT1 (123812722): proto-oncogene Wnt-1 [K03209]
POLK (123824532): DNA polymerase kappa [K03511; EC 2.7.7.7]
AXIN2 (123817621): axin-2 isoform X1 [K04385]
GADD45B (123813874): growth arrest and DNA damage-inducible protein GADD45 beta [K04402]
GADD45G (123815560): growth arrest and DNA damage-inducible protein GADD45 gamma [K04402]
GADD45A (123816474): growth arrest and DNA damage-inducible protein GADD45 alpha [K04402]
TP53 (123809443): cellular tumor antigen p53 [K04451]
TCF7L1 (123811980): transcription factor 7-like 1 [K04490]
TCF7L2 (123828741): transcription factor 7-like 2 isoform X1 [K04491]
LEF1 (123806910): lymphoid enhancer-binding factor 1 isoform X1 [K04492]
BMP4 (123808240): bone morphogenetic protein 4 [K04662]
PTCH1 (123819437): protein patched homolog 1 isoform X1 [K06225]
SMO (123829818): smoothened homolog isoform X1 [K06226]
SUFU (123828827): suppressor of fused homolog isoform X1 [K06229]
GLI3 (123811554): transcriptional activator GLI3 [K06230]
123816316: LOW QUALITY PROTEIN: transcriptional activator GLI3-like [K06230]
HHIP (123814193): hedgehog interacting protein [K06231]
CDKN1A (123822234): cyclin-dependent kinase inhibitor 1 [K06625]
DDB2 (123810170): DNA damage-binding protein 2 [K10140]
PTCH2 (123831801): protein patched homolog 2 isoform X1 [K11101]
SHH (123817982): sonic hedgehog protein [K11988]
BAK1 (123816219): bcl-2 homologous antagonist/killer [K14021]
GLI1 (123812807): zinc finger protein GLI1 [K16797]
GLI2 (123810269): zinc finger protein GLI2 [K16798]
KIF7 (123809606): kinesin-like protein KIF7 isoform X1 [K18806]
BMP2 (123815283): bone morphogenetic protein 2 [K21283]
